Organism: Helianthus annuus
Source: MapMan bin assignment (PLAZA 5.0)

Genes assigned to this bin (1):
- HanXRQChr05g0157781

MapMan bin: Carbohydrate metabolism > plastidial glycolysis > enolase
Identifier: 3.12.7
Parent bin: Carbohydrate metabolism > plastidial glycolysis
